GMP biosynthesis in Mycolicibacterium elephantis DSM 44368

Class: Purine metabolism. Proteins placed by automatic annotation (unreviewed entries).

Sub-pathway: GMP from XMP (L-Gln route)
Step 1 of 1: GMP synthase (glutamine-hydrolyzing) (EC 6.3.5.2). Genes: guaA (MELE44368_18950, A0A439DTX9)
  XMP + L-glutamine + ATP + H2O = GMP + L-glutamate + AMP + diphosphate + 2 H(+) [RHEA:11680]
